Signaling by Non-Receptor Tyrosine Kinases

Organism: Mus musculus
Source: Reactome R-MMU-9006927

Inferred computationally, by protein orthology, from the curated human pathway; names of forms and residue numbers follow that pathway's proteins.

PMID: 9140060

Part of: Signaling Pathways
Contains the pathways:
- Signaling by PTK6

Participating genes (sub-pathways included) (50): Akt1, Arap1, Arhgap35, Bcar1, Btc, Cbl, Ccnd1, Ccne1, Cdk2, Cdk4, Cdkn1b, Crk, Dock1, Dok1, Egf, Egfr, Elmo1, Elmo2, Erbb2, Erbb3, Erbb4, Ereg, Gpnmb, Hbegf, Hif1a, Hras, Khdrbs1, Khdrbs2, Khdrbs3, Kras, Lrrk2, Nras, Nrg1, Nrg2, Nrg3, Ptk6, Ptpn1, Pxn, Rac1, Rasa1, Rhoa, Rps27a, Sfpq, Socs3, Srms, Stap2, Stat3, Uba52, Ubb, Ubc